Organism: Rhodopila globiformis. Proteins placed by automatic annotation (unreviewed entries).

Sub-pathway: S-methyl-5-thio-alpha-D-ribose 1-phosphate from S-methyl-5'-thioadenosine (phosphorylase route)
Step 1 of 1: S-methyl-5'-thioadenosine phosphorylase (EC 2.4.2.28). Genes: mtnP (CCS01_30790, A0A2S6MV58)
  S-methyl-5'-thioadenosine + phosphate = 5-(methylsulfanyl)-alpha-D-ribose 1-phosphate + adenine [RHEA:11852]

Sub-pathway: L-methionine from S-methyl-5-thio-alpha-D-ribose 1-phosphate
Step 1 of 6: S-methyl-5-thioribose-1-phosphate isomerase (EC 5.3.1.23). Genes: mtnA (CCS01_01395, A0A2S6NNP5)
  5-(methylsulfanyl)-alpha-D-ribose 1-phosphate = 5-(methylsulfanyl)-D-ribulose 1-phosphate [RHEA:19989]
  5-deoxy-alpha-D-ribose 1-phosphate = 5-deoxy-D-ribulose 1-phosphate [RHEA:61296]

Pathway: L-methionine biosynthesis via salvage pathway (amino-acid biosynthesis) in Rhodopila globiformis.
